Organism: Ferrimonas sediminicola. Proteins placed by automatic annotation (unreviewed entries).

Sub-pathway: XMP from IMP
Step 1 of 1: IMP dehydrogenase (EC 1.1.1.205). Genes: guaB (FCL40_03130, A0A4U1BJJ5)
  IMP + NAD(+) + H2O = XMP + NADH + H(+) [RHEA:11708]

Pathway: XMP biosynthesis via de novo pathway (purine metabolism) in Ferrimonas sediminicola.
